Glycerol degradation via glycerol kinase pathway in Streptomyces sviceus ATCC 29083

Class: Polyol metabolism. Proteins placed by automatic annotation (unreviewed entries).

Sub-pathway: sn-glycerol 3-phosphate from glycerol
Step 1 of 1: glycerol kinase (EC 2.7.1.30). Genes: glpK (SSEG_00466, B5HM31), glpK (SSEG_03729, B5HWE4), glpK (SSEG_06911, B5I564)
  glycerol + ATP = sn-glycerol 3-phosphate + ADP + H(+) [RHEA:21644]
